UDP-glucose pyrophosphorylase (LD36265p, UGP, UniProt A5XCL5)

Organism: Drosophila melanogaster
EC: 2.7.7.9

Reactions catalysed
Uridine triphosphate + Glucose 1-phosphate => Uridine diphosphate glucose + diphosphate